L-proline degradation into L-glutamate in Desulfococcus multivorans DSM 2059

Class: Amino-acid degradation. Proteins placed by automatic annotation (unreviewed entries).

Sub-pathway: L-glutamate from L-proline
Step 2 of 2: L-glutamate gamma-semialdehyde dehydrogenase (EC 1.2.1.88). Genes: dsmv_1293 (S7U1V0), dsmv_2989 (S7UZF0)
  L-glutamate 5-semialdehyde + NAD(+) + H2O = L-glutamate + NADH + 2 H(+) [RHEA:30235]
